Carbohydrate-active enzymes of one genome, by CAZy family (locus or protein name [GenBank protein]).
Glycoside Hydrolases (GH) in 186 proteins; GlycosylTransferases (GT) in 57 proteins; Carbohydrate Esterases (CE) in 10 proteins; Carbohydrate-Binding Modules (CBM) in 68 proteins

GH1
  QA584_07640 [WFR58944.1]
  QA584_19705 [WFR55826.1]
  QA584_19415 [WFR55768.1]
GH2
  QA584_07290 [WFR58876.1]
  QA584_04625 [WFR58359.1]
  QA584_13845 (fragment) [WFR60113.1]
  QA584_06010 [WFR58627.1]
  QA584_05525 [WFR58533.1]
  QA584_10560 [WFR59504.1]
  QA584_22020 [WFR56267.1]
  QA584_24520 [WFR56741.1]
  QA584_16655 [WFR55233.1]
  QA584_08080 [WFR59028.1]
  QA584_05720 [WFR58571.1]
  QA584_27920 [WFR57390.1]
GH2+CBM32
  QA584_05995 [WFR58624.1]
GH3
  QA584_16030 [WFR55114.1]
  QA584_05670 [WFR58562.1]
  QA584_12760 [WFR59911.1]
  QA584_07580 [WFR58932.1]
  QA584_16690 [WFR55239.1]
  QA584_06890 [WFR58799.1]
  QA584_05700 [WFR58567.1]
  QA584_10580 [WFR59508.1]
  QA584_19235 [WFR55733.1]
  QA584_02195 [WFR60132.1]
  QA584_19070 [WFR55701.1]
GH4
  QA584_03240 [WFR58093.1]
  QA584_06720 [WFR58766.1]
  QA584_22130 [WFR56289.1]
  QA584_05430 [WFR58514.1]
GH5
  QA584_14870 [WFR54900.1]
  QA584_09095 [WFR59222.1]
  QA584_04830 (fragment) [WFR58398.1]
GH5+CBM17
  QA584_07120 [WFR58843.1]
GH5+CBM32+CBM32+GH55+CBM32+CBM6+CBM6+CBM6
  QA584_07735 [WFR58961.1]
GH8
  QA584_06205 [WFR58665.1]
GH9+CBM3+CBM3
  QA584_27240 [WFR57259.1]
GH10
  QA584_07305 [WFR58879.1]
GH11
  QA584_13820 [WFR60108.1]
GH13
  QA584_10870 [WFR59565.1]
  QA584_08180 [WFR59048.1]
  QA584_04465 (GtfA) [WFR58327.1]
  QA584_07870 [WFR58986.1]
GH16
  QA584_01105 [WFR57708.1]
GH16+CBM13
  QA584_07160 [WFR58851.1]
GH16+CBM32
  QA584_18460 [WFR55580.1]
GH16+CBM4+CBM4+CBM4+CBM4
  QA584_26295 [WFR57082.1]
GH18
  QA584_17535 (fragment) [WFR55404.1]
  QA584_01300 [WFR57746.1]
GH20
  QA584_03705 [WFR58182.1]
  QA584_28240 [WFR57449.1]
GH23
  QA584_05085 [WFR58448.1]
GH27
  QA584_07145 [WFR58848.1]
  QA584_05845 [WFR58594.1]
GH28
  QA584_11790 [WFR59733.1]
GH29
  QA584_06090 [WFR58643.1]
  QA584_09415 [WFR59285.1]
  QA584_05750 [WFR58577.1]
  QA584_05725 [WFR58572.1]
  QA584_04935 [WFR58418.1]
  QA584_27420 [WFR57291.1]
  QA584_03680 [WFR58177.1]
GH30
  QA584_26805 [WFR57176.1]
  QA584_05065 [WFR58444.1]
  QA584_03945 [WFR58229.1]
  QA584_19290 [WFR55743.1]
GH30+CBM6
  QA584_07025 [WFR58825.1]
GH31
  QA584_05905 [WFR58606.1]
  QA584_10010 (YicI) [WFR59399.1]
  QA584_07125 [WFR58844.1]
  QA584_05950 [WFR58615.1]
GH32
  QA584_07365 [WFR58891.1]
GH33
  QA584_04460 [WFR58326.1]
GH35
  QA584_03720 [WFR58185.1]
  QA584_16665 [WFR55235.1]
  QA584_03955 [WFR58231.1]
  QA584_24955 [WFR56825.1]
GH36
  QA584_06065 [WFR58638.1]
  QA584_22145 [WFR56292.1]
  QA584_09050 [WFR59213.1]
  QA584_06035 [WFR58632.1]
  QA584_06000 [WFR58625.1]
  QA584_02295 [WFR57918.1]
  QA584_07285 [WFR58875.1]
  QA584_04385 [WFR58311.1]
GH38
  QA584_09815 [WFR59363.1]
  QA584_05695 [WFR58566.1]
  QA584_18865 [WFR55660.1]
  QA584_16695 [WFR55240.1]
GH39
  QA584_09925 [WFR59384.1]
  QA584_19080 [WFR55703.1]
  QA584_00710 [WFR57631.1]
  QA584_05885 [WFR58602.1]
GH42
  QA584_10040 [WFR60171.1]
  QA584_05755 [WFR60146.1]
GH43
  QA584_09375 [WFR59277.1]
  QA584_16650 [WFR55232.1]
  QA584_05710 [WFR58569.1]
  QA584_05880 [WFR58601.1]
  QA584_06080 [WFR58641.1]
  QA584_13895 [WFR54711.1]
GH43+CBM6
  QA584_05985 [WFR58622.1]
  QA584_07030 [WFR58826.1]
  QA584_06130 [WFR58651.1]
GH43+CBM6+CBM6
  QA584_07045 [WFR58828.1]
GH43+CBM91
  QA584_00550 [WFR57600.1]
  QA584_06135 [WFR60148.1]
  QA584_06140 [WFR58652.1]
GH43+CBM91+CBM6
  QA584_07035 [WFR58827.1]
GH50
  QA584_16645 [WFR55231.1]
GH51
  QA584_12905 [WFR59940.1]
GH53+CBM61
  QA584_24960 [WFR56826.1]
GH62+CBM6+CE6
  QA584_07020 [WFR58824.1]
GH65
  QA584_11770 [WFR59729.1]
  QA584_11775 [WFR59730.1]
GH67
  QA584_23470 [WFR56544.1]
GH74+CBM3
  QA584_00720 [WFR57633.1]
GH76
  QA584_26225 [WFR57069.1]
  QA584_26220 [WFR57068.1]
GH78
  QA584_07710 [WFR58957.1]
  QA584_18425 [WFR55573.1]
GH93+CBM13
  QA584_07570 [WFR58930.1]
GH94
  QA584_02745 [WFR57999.1]
  QA584_12855 [WFR59930.1]
  QA584_09365 [WFR59275.1]
  QA584_09775 [WFR59356.1]
  QA584_07585 [WFR58933.1]
  QA584_26290 [WFR57081.1]
  QA584_05250 [WFR58479.1]
GH95
  QA584_09055 [WFR59214.1]
  QA584_05990 [WFR58623.1]
  QA584_04610 [WFR58356.1]
GH106
  QA584_22505 [WFR56358.1]
  QA584_00705 [WFR57630.1]
  QA584_00895 [WFR57667.1]
GH110
  QA584_04605 (fragment) [WFR58355.1]
GH120
  QA584_03670 [WFR58175.1]
  QA584_05855 [WFR58596.1]
GH125
  QA584_06725 [WFR58767.1]
GH126
  QA584_15785 [WFR55070.1]
GH127
  QA584_08575 [WFR59126.1]
  QA584_22970 [WFR56446.1]
GH130
  QA584_02930 [WFR58032.1]
  QA584_02895 [WFR58025.1]
  QA584_03685 [WFR58178.1]
  QA584_16700 [WFR60229.1]
  QA584_00975 [WFR57683.1]
GH136+CBM16+CBMnc+CBM16
  QA584_19330 [WFR55751.1]
GH141+CBM6
  QA584_13840 [WFR60112.1]
GH146
  QA584_19380 [WFR55761.1]
  QA584_12005 [WFR59772.1]
GH161
  QA584_05060 [WFR58443.1]
GH175
  QA584_22515 [WFR56360.1]
GH190
  QA584_06275 [WFR58679.1]
  QA584_27815 [WFR57369.1]
GHnc
  QA584_10340 (fragment) [WFR59462.1]
  QA584_10335 [WFR59461.1]
  QA584_05665 [WFR58561.1]
GT1
  QA584_02005 (fragment) [WFR57878.1]
  QA584_18505 [WFR55589.1]
  QA584_21480 [WFR56165.1]
  QA584_02000 (PssD) (fragment) [WFR57877.1]
GT2
  QA584_11175 [WFR60179.1]
  QA584_15825 [WFR55078.1]
  QA584_05375 [WFR58503.1]
  QA584_09245 [WFR59251.1]
  QA584_15805 [WFR55074.1]
  QA584_01365 [WFR57758.1]
  QA584_22345 [WFR56330.1]
  QA584_09225 [WFR59247.1]
  QA584_12705 [WFR59900.1]
  QA584_08510 [WFR59113.1]
  QA584_02025 [WFR57882.1]
  QA584_24725 [WFR56779.1]
  QA584_21965 [WFR56256.1]
  QA584_24785 [WFR56791.1]
  QA584_09230 [WFR59248.1]
  QA584_08505 [WFR59112.1]
  QA584_26255 [WFR57075.1]
  QA584_12470 [WFR59853.1]
  QA584_20365 [WFR55952.1]
  QA584_18780 [WFR55643.1]
  QA584_08445 [WFR59101.1]
  QA584_22240 [WFR56310.1]
  QA584_10585 [WFR59509.1]
  QA584_11180 [WFR59618.1]
  QA584_10675 [WFR59527.1]
GT4
  QA584_02020 [WFR57881.1]
  QA584_22310 [WFR56323.1]
  QA584_22280 [WFR56317.1]
  QA584_22300 [WFR56321.1]
  QA584_17700 [WFR55434.1]
  QA584_23205 [WFR56491.1]
  QA584_24620 (fragment) [WFR56760.1]
  QA584_24795 [WFR56793.1]
  QA584_04195 [WFR58276.1]
  QA584_02015 [WFR57880.1]
  QA584_22305 [WFR56322.1]
GT5
  QA584_11475 (GlgA) [WFR59675.1]
GT28
  QA584_00335 [WFR60121.1]
  QA584_08010 [WFR59014.1]
GT35
  QA584_07765 [WFR60158.1]
  QA584_27810 [WFR57368.1]
GT51
  QA584_27260 [WFR57261.1]
  QA584_04555 [WFR58345.1]
GT56
  QA584_24780 [WFR56790.1]
GT84+GH189
  QA584_12850 [WFR59929.1]
GT108
  QA584_21910 [WFR56245.1]
GT119
  QA584_12605 [WFR59880.1]
  QA584_15400 [WFR55000.1]
  QA584_14105 [WFR54753.1]
GTnc
  QA584_22275 [WFR56316.1]
  QA584_09220 [WFR59246.1]
  QA584_21955 [WFR56254.1]
  QA584_03765 [WFR58194.1]
CE4
  QA584_09955 [WFR59390.1]
  QA584_08015 [WFR59015.1]
  QA584_09145 (PdaA) [WFR59231.1]
  QA584_12930 [WFR59945.1]
CE7
  QA584_21320 [WFR56133.1]
CE9
  QA584_17040 (NagA) [WFR55306.1]
CE20
  QA584_23465 [WFR56543.1]
CEnc
  QA584_07975 [WFR59007.1]
CBM3
  QA584_07010 [WFR58822.1]
  QA584_27245 [WFR60276.1]
CBM3+CE2
  QA584_07065 [WFR58832.1]
CBM5+GH18
  QA584_13000 [WFR59957.1]
CBM6
  QA584_07040 [WFR60152.1]
  QA584_07050 [WFR58829.1]
CBM6+CBM32+GH3
  QA584_13185 [WFR59990.1]
CBM6+GH10
  QA584_07015 [WFR58823.1]
CBM9
  QA584_03895 [WFR58219.1]
CBM12+GH23
  QA584_07165 [WFR58852.1]
CBM13+GH39
  QA584_06045 [WFR58634.1]
CBM32
  QA584_11795 [WFR59734.1]
  QA584_08580 [WFR59127.1]
CBM32+CBM32+GH81+CBM6+CBM6+CBM6
  QA584_07740 [WFR58962.1]
CBM32+GH87
  QA584_09435 [WFR59288.1]
CBM34+GH13
  QA584_07810 [WFR58974.1]
  QA584_24450 [WFR56728.1]
  QA584_07850 [WFR58982.1]
  QA584_26800 [WFR57175.1]
CBM35
  QA584_13835 (fragment) [WFR60111.1]
CBM35+CBM35+GH36
  QA584_02290 [WFR57917.1]
CBM35+GH26+CBM3
  QA584_26355 [WFR57094.1]
CBM35+GH39
  QA584_06095 [WFR58644.1]
CBM50
  QA584_27355 (fragment) [WFR60277.1]
  QA584_10175 [WFR59430.1]
  QA584_27890 [WFR57384.1]
CBM50+CBM50
  QA584_09485 [WFR59298.1]
  QA584_12390 [WFR59838.1]
CBM50+CBM50+GH18
  QA584_10990 [WFR59588.1]
  QA584_25565 [WFR56945.1]
  QA584_09070 [WFR59217.1]
  QA584_07575 [WFR58931.1]
  QA584_02975 [WFR58040.1]
  QA584_04390 [WFR58312.1]
  QA584_07250 [WFR58868.1]
  QA584_17185 (fragment) [WFR55334.1]
  QA584_19040 [WFR55695.1]
CBM56+CBM13+GH64
  QA584_07155 [WFR58850.1]
CBM86+GH10
  QA584_06125 [WFR58650.1]

Together, these records describe Anaerocolumna sp. AGMB13025.